Membrane Lipid Metabolism in Beutenbergia cavernae DSM 12333
Subsystem of EMBL GEMs Beutenbergia cavernae DSM 12333, a genome-scale metabolic model of Beutenbergia cavernae DSM 12333. It holds 42 reactions and 7 genes.
The model file names no subsystems; reactions are grouped by the subsystem or pathway that their identifiers have in BiGG, VMH, KEGG or MetaCyc, so a group may be only a fragment of its pathway.

reaction | equation | compartment | EC | gene rule | PMID
ACOAD3f: Acyl-CoA dehydrogenase (octanoyl-CoA) | FAD + Octanoyl-CoA (n-C8:0CoA) <-> FADH2 + Trans-Oct-2-enoyl-CoA | cytosol | 1.3.99.3 | - | -
ECOAH3: 3-hydroxyacyl-CoA dehydratase (3-hydroxyoctanoyl-CoA) | (S)-3-Hydroxyoctanoyl-CoA <-> H2O + Trans-Oct-2-enoyl-CoA | cytosol | 4.2.1.74 | WP_015882455.1 | -
ACOAD5f: Acyl-CoA dehydrogenase (dodecanoyl-CoA) | Dodecanoyl-CoA (n-C12:0CoA) + FAD -> Trans-Dodec-2-enoyl-CoA + FADH2 | cytosol | 1.3.99.3 | - | -
ECOAH5: 3-hydroxyacyl-CoA dehydratase (3-hydroxydodecanoyl-CoA) | (S)-3-Hydroxydodecanoyl-CoA <-> Trans-Dodec-2-enoyl-CoA + H2O | cytosol | 4.2.1.74 | WP_015882455.1 | -
ACOAD8f: Acyl-CoA dehydrogenase (octadecanoyl-CoA) | FAD + Stearoyl-CoA (n-C18:0CoA) <-> FADH2 + Trans-Octadec-2-enoyl-CoA | cytosol | - | - | -
CTECOAI8: 3-cis-2-trans-enoyl-CoA isomerase | Octadecenoyl-CoA (n-C18:1CoA) <-> Trans-Octadec-2-enoyl-CoA | cytosol | 5.3.3.8 | WP_015882455.1 | -
ECOAH8: 3-hydroxyacyl-CoA dehydratase (3-hydroxyoctadecanoyl-CoA) | (S)-3-Hydroxyoctadecanoyl-CoA <-> H2O + Trans-Octadec-2-enoyl-CoA | cytosol | 4.2.1.134 | WP_015882455.1 | -
CTECOAI6: 3-cis-2-trans-enoyl-CoA isomerase | Tetradecenoyl-CoA (n-C14:1CoA) <-> Trans-Tetradec-2-enoyl-CoA | cytosol | 5.3.3.8 | WP_015882455.1 | -
ECOAH6: 3-hydroxyacyl-CoA dehydratase (3-hydroxytetradecanoyl-CoA) | (S)-3-Hydroxytetradecanoyl-CoA <-> H2O + Trans-Tetradec-2-enoyl-CoA | cytosol | 4.2.1.74 | WP_015882455.1 | -
CTECOAI7: 3-cis-2-trans-enoyl-CoA isomerase | Hexadecenoyl-CoA (n-C16:1CoA) <-> Trans-Hexadec-2-enoyl-CoA | cytosol | 5.3.3.8 | WP_015882455.1 | -
ACOAD7f: Acyl-CoA dehydrogenase (hexadecanoyl-CoA) | FAD + Palmitoyl-CoA (n-C16:0CoA) <-> FADH2 + Trans-Hexadec-2-enoyl-CoA | cytosol | 1.3.99.3 | - | -
ECOAH7: 3-hydroxyacyl-CoA dehydratase (3-hydroxyhexadecanoyl-CoA) | (S)-3-Hydroxyhexadecanoyl-CoA <-> H2O + Trans-Hexadec-2-enoyl-CoA | cytosol | 4.2.1.74 | WP_015882455.1 | -
ACACT1r: Acetyl-CoA C-acetyltransferase | 2 Acetyl-CoA <-> Acetoacetyl-CoA + CoA | cytosol | 2.3.1.9 | WP_015882456.1 or WP_015884064.1 or WP_015884324.1 | -
HACD1: 3-hydroxyacyl-CoA dehydrogenase (acetoacetyl-CoA) | Acetoacetyl-CoA + H+ + NADH <-> (S)-3-Hydroxybutanoyl-CoA + NAD+ | cytosol | 1.1.1.35 | WP_015882041.1 or WP_015882455.1 | -
ECOAH1: 3-hydroxyacyl-CoA dehydratase (3-hydroxybutanoyl-CoA) | (S)-3-Hydroxybutanoyl-CoA <-> Crotonoyl-CoA + H2O | cytosol | 4.2.1.55 | WP_015882455.1 | -
HACD1i: 3-hydroxyacyl-CoA dehydrogenase (acetoacetyl-CoA) | (S)-3-Hydroxybutanoyl-CoA + NAD+ -> Acetoacetyl-CoA + H+ + NADH | cytosol | 1.1.1.35 | WP_012725874.1 or WP_015882455.1 | -
KAT1: 3-ketoacyl-CoA thiolase | Acetoacetyl-CoA + CoA -> 2 Acetyl-CoA | cytosol | 2.3.1.9 | WP_015882456.1 or WP_015884064.1 | -
ACACT2r: Acetyl-CoA C-acyltransferase (butanoyl-CoA) (r) | Acetyl-CoA + Butanoyl-CoA <-> 3-Oxohexanoyl-CoA + CoA | cytosol | 2.3.1.9 | WP_015882456.1 or WP_015884064.1 | -
HACD2: 3-hydroxyacyl-CoA dehydrogenase (3-oxohexanoyl-CoA) | 3-Oxohexanoyl-CoA + H+ + NADH <-> (S)-3-Hydroxyhexanoyl-CoA + NAD+ | cytosol | 1.1.1.35 | WP_015882041.1 or WP_015882455.1 | -
ECOAH2: 3-hydroxyacyl-CoA dehydratase (3-hydroxyhexanoyl-CoA) | (S)-3-Hydroxyhexanoyl-CoA <-> H2O + Trans-Hex-2-enoyl-CoA | cytosol | 4.2.1.74 | WP_015882455.1 | -
HACD2i: 3-hydroxyacyl-CoA dehydrogenase (3-oxohexanoyl-CoA) | (S)-3-Hydroxyhexanoyl-CoA + NAD+ -> 3-Oxohexanoyl-CoA + H+ + NADH | cytosol | 1.1.1.35 | WP_012725874.1 or WP_015882455.1 | -
ACACT3r: Acetyl-CoA C-acyltransferase (hexanoyl-CoA) (r) | Acetyl-CoA + Hexanoyl-CoA (n-C6:0CoA) <-> 3-Oxooctanoyl-CoA + CoA | cytosol | 2.3.1.9 | WP_015882456.1 or WP_015884064.1 | -
HACD3: 3-hydroxyacyl-CoA dehydrogenase (3-oxooctanoyl-CoA) | 3-Oxooctanoyl-CoA + H+ + NADH <-> (S)-3-Hydroxyoctanoyl-CoA + NAD+ | cytosol | 1.1.1.35 | WP_015882041.1 or WP_015882455.1 | -
HACD3i: 3-hydroxyacyl-CoA dehydrogenase (3-oxooctanoyl-CoA) | (S)-3-Hydroxyoctanoyl-CoA + NAD+ -> 3-Oxooctanoyl-CoA + H+ + NADH | cytosol | 1.1.1.35 | WP_012725874.1 or WP_015882455.1 | -
ACACT4r: Acetyl-CoA C-acyltransferase (octanoyl-CoA) (r) | Acetyl-CoA + Octanoyl-CoA (n-C8:0CoA) <-> 3-Oxodecanoyl-CoA + CoA | cytosol | 2.3.1.9 | WP_015882456.1 or WP_015884064.1 | -
HACD4: 3-hydroxyacyl-CoA dehydrogenase (3-oxodecanoyl-CoA) | 3-Oxodecanoyl-CoA + H+ + NADH <-> (S)-3-Hydroxydecanoyl-CoA + NAD+ | cytosol | 1.1.1.35 | WP_015882041.1 or WP_015882455.1 | -
ECOAH4: 3-hydroxyacyl-CoA dehydratase (3-hydroxydecanoyl-CoA) | (S)-3-Hydroxydecanoyl-CoA <-> Trans-Dec-2-enoyl-CoA + H2O | cytosol | 4.2.1.74 | WP_015882455.1 | -
HACD4i: 3-hydroxyacyl-CoA dehydrogenase (3-oxodecanoyl-CoA) | (S)-3-Hydroxydecanoyl-CoA + NAD+ -> 3-Oxodecanoyl-CoA + H+ + NADH | cytosol | 1.1.1.35 | WP_012725874.1 or WP_015882455.1 | -
ACACT6r: Acetyl-CoA C-acyltransferase (dodecanoyl-CoA) (r) | Acetyl-CoA + Dodecanoyl-CoA (n-C12:0CoA) <-> 3-Oxotetradecanoyl-CoA + CoA | cytosol | 2.3.1.9 | WP_015882456.1 or WP_015884064.1 | -
HACD6: 3-hydroxyacyl-CoA dehydrogenase (3-oxotetradecanoyl-CoA) | 3-Oxotetradecanoyl-CoA + H+ + NADH <-> (S)-3-Hydroxytetradecanoyl-CoA + NAD+ | cytosol | 1.1.1.35 | WP_015882041.1 or WP_015882455.1 | -
HACD6i: 3-hydroxyacyl-CoA dehydrogenase (3-oxotetradecanoyl-CoA) | (S)-3-Hydroxytetradecanoyl-CoA + NAD+ -> 3-Oxotetradecanoyl-CoA + H+ + NADH | cytosol | 1.1.1.35 | WP_012725874.1 or WP_015882455.1 | -
ACACT7r: Acetyl-CoA C-acyltransferase (tetradecanoyl-CoA) (r) | Acetyl-CoA + Tetradecanoyl-CoA (n-C14:0CoA) <-> 3-Oxohexadecanoyl-CoA + CoA | cytosol | 2.3.1.9 | WP_015882456.1 or WP_015884064.1 | -
HACD7: 3-hydroxyacyl-CoA dehydrogenase (3-oxohexadecanoyl-CoA) | 3-Oxohexadecanoyl-CoA + H+ + NADH <-> (S)-3-Hydroxyhexadecanoyl-CoA + NAD+ | cytosol | 1.1.1.35 | WP_015882041.1 or WP_015882455.1 | -
HACD7i: 3-hydroxyacyl-CoA dehydrogenase (3-oxohexadecanoyl-CoA) | (S)-3-Hydroxyhexadecanoyl-CoA + NAD+ -> 3-Oxohexadecanoyl-CoA + H+ + NADH | cytosol | 1.1.1.35 | WP_012725874.1 or WP_015882455.1 | -
ACACT8r: Acetyl-CoA acyltransferase (hexadecanoyl-CoA), (r) | 3-Oxooctadecanoyl-CoA + CoA <-> Acetyl-CoA + Palmitoyl-CoA (n-C16:0CoA) | cytosol | - | WP_015882456.1 or WP_015884064.1 | -
ACCOAC: Acetyl-CoA carboxylase | Acetyl-CoA + ATP + Bicarbonate -> ADP + H+ + Malonyl-CoA + Phosphate | cytosol | 6.4.1.2 | - | -
MCOATA: Malonyl-CoA-ACP transacylase | Acyl carrier protein + Malonyl-CoA <-> CoA + Malonyl-[acyl-carrier protein] | cytosol | 2.3.1.86 | WP_015882303.1 | -
ACACT5r: Acetyl-CoA C-acyltransferase (decanoyl-CoA) (r) | 3-Oxododecanoyl-CoA + CoA -> Acetyl-CoA + Decanoyl-CoA (n-C10:0CoA) | cytosol | 2.3.1.9 | WP_015882456.1 or WP_015884064.1 | -
HACD5: 3-hydroxyacyl-CoA dehydrogenase (3-oxododecanoyl-CoA) | 3-Oxododecanoyl-CoA + H+ + NADH <-> (S)-3-Hydroxydodecanoyl-CoA + NAD+ | cytosol | 1.1.1.35 | WP_015882041.1 or WP_015882455.1 | -
HACD5i: 3-hydroxyacyl-CoA dehydrogenase (3-oxododecanoyl-CoA) | (S)-3-Hydroxydodecanoyl-CoA + NAD+ -> 3-Oxododecanoyl-CoA + H+ + NADH | cytosol | 1.1.1.35 | WP_012725874.1 or WP_015882455.1 | -
HACD8: 3-hydroxyacyl-CoA dehydrogenase (3-oxooctadecanoyl-CoA), peroxisomal | 3-Oxooctadecanoyl-CoA + H+ + NADH <-> (S)-3-Hydroxyoctadecanoyl-CoA + NAD+ | cytosol | 1.1.1.35 | WP_015882041.1 or WP_015882455.1 | -
HACD8i: 3-hydroxyacyl-CoA dehydrogenase (3-oxooctadecanoyl-CoA) | (S)-3-Hydroxyoctadecanoyl-CoA + NAD+ -> 3-Oxooctadecanoyl-CoA + H+ + NADH | cytosol | 1.1.1.35 | WP_015882455.1 | -